# Cell cycle organisation > DNA replication > preinitiation > DNA topoisomerase (TOP2)

Organism: Fragaria vesca
Source: MapMan bin assignment (PLAZA 5.0)

Genes assigned to this bin (1):
- FvH4_7g01280

Identifier: 13.2.1.6
Parent bin: Cell cycle organisation > DNA replication > preinitiation
